Organism: Phaseolus vulgaris
Source: CommonbeanCyc enzyme list, placed on PMN pathways by enzyme name (computationally predicted pathway/genome database)

Reaction steps:
1. L-cysteine + hydrogen cyanide => hydrogen sulfide + 3-cyano-L-alanine + H+ (EC 4.4.1.9)
   enzyme: beta-cyanoalanine synthase, encoded by Phvul.008G061100
2. H+ + 2 H2O + 3-cyano-L-alanine => ammonium + L-aspartate (EC 3.5.5.4)
   enzyme: beta-cyano-L-alanine nitrilase, encoded by Phvul.011G096700
3. H+ + H2O + 3-cyano-L-alanine <=> L-asparagine (EC 4.2.1.65)
   enzyme: beta-cyano-L-alanine hydratase, encoded by Phvul.011G096700
   follows step 1

Genes (2): Phvul.008G061100, Phvul.011G096700

This is the pathway cyanide detoxification I

Identifier: ASPSYNII-PWY
Synonyms: asparagine biosynthesis II; β-cyanoalanine biosynthesis; cyanide detoxification
Pathway class: Degradation/Utilization/Assimilation - Other; L-asparagine Biosynthesis; Cyanide Detoxification
Linked pathways: hydrogen cyanide -> cyanide degradation
Evidence in the reference record: computational, curator inference
References: PMID 16786295, 11060302, 10889265

Summary (from the reference record of this pathway):
Since the early 1960s, studies have shown that C-14 labelled hydrocyanic acid can be incorporated to asparagine in the seedlings of an array of plants, including sorghum, barley, pea, flax, and soybean [PMID 4798760]. Enzymes that catalyze the two sequential reactions, β-cyanoalanine synthase and β-cyanoalanine hydrolase have been isolated and their enzyme activities have been confirmed in Arabidopsis and other higher plants[PMID 4627358, 11060302, 1055433, 10845460, 10889265]. However the significance of this pathway in asparagine biosynthesis is still not clear. It is argued that it may only serve a role in cyanide detoxification[PMID 4627358, 11060302]. Cyanide is toxic to all living cells. It is a by-product of ethylene biosynthesis in plants (see ethylene biosynthesis I (plants)) and is detoxified to β-cyanoalanine, a non-protein amino acid. β-cyanoalanine is wide-spread in higher plants and is neurotoxic to many animals. It can serve as a plant defense molecule against predators. In many plants, β-cyanoalanine can be further metabolized to asparagine and aspartate[PMID 11060302]. In addition to be a byproduct of ethylene biosynthesis, cyanide is also released from cyanogenic plants, as a defense mechanism (see linamarin degradation).
